D-ribose degradation in Streptomyces sporangiiformans

Class: Carbohydrate metabolism. Proteins placed by automatic annotation (unreviewed entries).

Sub-pathway: D-ribose 5-phosphate from beta-D-ribopyranose
Step 1 of 2: D-ribose pyranase (EC 5.4.99.62). Genes: rbsD (FGD71_017335, A0A505DLA8)
  beta-D-ribopyranose = beta-D-ribofuranose [RHEA:25432]
Step 2 of 2: ribokinase (EC 2.7.1.15). Genes: rbsK (FGD71_017330, A0A505DH27)
  D-ribose + ATP = D-ribose 5-phosphate + ADP + H(+) [RHEA:13697]
